Organism: Salmonella enterica subsp. arizonae serovar 62:z4,z23:-. Proteins placed by automatic annotation (unreviewed entries).

Sub-pathway: FAD from FMN
Step 1 of 1: FAD synthase (EC 2.7.7.2); riboflavin kinase (EC 2.7.1.26). Genes: SARI_02949 (A9MR47)
  FMN + ATP + H(+) = FAD + diphosphate [RHEA:17237]
  riboflavin + ATP = FMN + ADP + H(+) [RHEA:14357]

Pathway: FAD biosynthesis (cofactor biosynthesis) in Salmonella enterica subsp. arizonae serovar 62:z4,z23:-.
